Ascorbate and aldarate metabolism - Thermospira aquatica
KEGG pathway taqu00053
Organism: Thermospira aquatica (Prokaryotes > Bacteria > Spirochaetota > Thermospira)
Projected from a reference pathway through KEGG orthologs, so not all of it need apply to this organism.
Only part of this genome's gene assignments is listed here.
Class: Metabolism > Carbohydrate metabolism

Reactions:
UDP-glucose => UDP-glucuronate. UDP-glucose + H2O + 2 NAD+ <=> UDP-glucuronate + 2 NADH + 2 H+ (R00286, EC 1.1.1.22). Catalysed by UDPglucose 6-dehydrogenase: KDW03_11885.
